L-methionine biosynthesis via salvage pathway in Christensenella minuta

Class: Amino-acid biosynthesis. Proteins placed by automatic annotation (unreviewed entries).

Sub-pathway: L-methionine from S-methyl-5-thio-alpha-D-ribose 1-phosphate
Step 1 of 6: S-methyl-5-thioribose-1-phosphate isomerase (EC 5.3.1.23). Genes: mtnA (HMPREF3293_02852, A0A136Q0J1)
  5-(methylsulfanyl)-alpha-D-ribose 1-phosphate = 5-(methylsulfanyl)-D-ribulose 1-phosphate [RHEA:19989]
